Coenzyme A biosynthesis in Alteribacillus bidgolensis

Class: Cofactor biosynthesis. Proteins placed by automatic annotation (unreviewed entries).

Sub-pathway: CoA from (R)-pantothenate
Step 1 of 5: pantothenate kinase (EC 2.7.1.33). Genes: coaX (SAMN05216352_11613, A0A1G8PTW0)
  (R)-pantothenate + ATP = (R)-4'-phosphopantothenate + ADP + H(+) [RHEA:16373]
Step 3 of 5: phosphopantothenoylcysteine decarboxylase (EC 4.1.1.36); phosphopantothenate--cysteine ligase (CTP) (EC 6.3.2.5). Genes: coaBC (SAMN05216352_103329, A0A1G8GCB8)
  N-[(R)-4-phosphopantothenoyl]-L-cysteine + H(+) = (R)-4'-phosphopantetheine + CO2 [RHEA:16793]
  (R)-4'-phosphopantothenate + L-cysteine + CTP = N-[(R)-4-phosphopantothenoyl]-L-cysteine + CMP + diphosphate + H(+) [RHEA:19397]
Step 4 of 5: pantetheine-phosphate adenylyltransferase (EC 2.7.7.3). Genes: coaD (SAMN05216352_103265, A0A1G8G7V4)
  (R)-4'-phosphopantetheine + ATP + H(+) = 3'-dephospho-CoA + diphosphate [RHEA:19801]
Step 5 of 5: dephospho-CoA kinase (EC 2.7.1.24). Genes: coaE (SAMN05216352_102434, A0A1G8EYU8)
  3'-dephospho-CoA + ATP = ADP + CoA + H(+) [RHEA:18245]
